# Fatty acid biosynthesis - Intestinibacillus sp. NTUH-41-i26
KEGG pathway int00061
Organism: Intestinibacillus sp. NTUH-41-i26 (Prokaryotes > Bacteria > Clostridia > Intestinibacillus)
Genes are placed on KEGG's reference pathway by orthology. The organism may not use every step.
Class: Metabolism > Lipid metabolism

## Fatty acid biosynthesis, elongation (module M00083, complete in this genome)
(1) Acetyl-[acyl-carrier protein] + Malonyl-[acyl-carrier protein] => Acetoacetyl-[acp]. Acetyl-[acyl-carrier protein] + Malonyl-[acyl-carrier protein] <=> Acetoacetyl-[acp] + CO2 + Acyl-carrier protein (R04355, EC 2.3.1.179). Catalysed by 3-oxoacyl-[acyl-carrier-protein] synthase II: fabF (RX717_02810), fabF (RX717_03095).
(2) Acetoacetyl-[acp] <=> (3R)-3-Hydroxybutanoyl-[acyl-carrier protein]. (3R)-3-Hydroxybutanoyl-[acyl-carrier protein] + NADP+ <=> Acetoacetyl-[acp] + NADPH + H+ (R04533, EC 1.1.1.100). Catalysed by 3-oxoacyl-[acyl-carrier protein] reductase: fabG (RX717_02805), RX717_09980.
(3) (3R)-3-Hydroxybutanoyl-[acyl-carrier protein] <=> But-2-enoyl-[acyl-carrier protein]. (3R)-3-Hydroxybutanoyl-[acyl-carrier protein] <=> But-2-enoyl-[acyl-carrier protein] + H2O (R04428, EC 4.2.1.59). Catalysed by 3-hydroxyacyl-[acyl-carrier-protein] dehydratase: fabZ (RX717_02820).
(4) But-2-enoyl-[acyl-carrier protein] <=> Butyryl-[acp]. Butyryl-[acp] + NAD+ <=> But-2-enoyl-[acyl-carrier protein] + NADH + H+ (R04429, EC 1.3.1.9). Catalysed by enoyl-[acyl-carrier protein] reductase II: fabK (RX717_02800).
(5) Butyryl-[acp] + Malonyl-[acyl-carrier protein] => 3-Oxohexanoyl-[acp]. Butyryl-[acp] + Malonyl-[acyl-carrier protein] <=> 3-Oxohexanoyl-[acp] + CO2 + Acyl-carrier protein (R04952, EC 2.3.1.179). Catalysed by 3-oxoacyl-[acyl-carrier-protein] synthase II: fabF.
(6) 3-Oxohexanoyl-[acp] <=> (3R)-3-Hydroxyhexanoyl-[acyl-carrier protein]. (3R)-3-Hydroxyhexanoyl-[acyl-carrier protein] + NADP+ <=> 3-Oxohexanoyl-[acp] + NADPH + H+ (R04953, EC 1.1.1.100). Catalysed by 3-oxoacyl-[acyl-carrier protein] reductase: fabG, RX717_09980.
(7) (3R)-3-Hydroxyhexanoyl-[acyl-carrier protein] <=> trans-Hex-2-enoyl-[acp]. (3R)-3-Hydroxyhexanoyl-[acyl-carrier protein] <=> trans-Hex-2-enoyl-[acp] + H2O (R04954, EC 4.2.1.59). Catalysed by 3-hydroxyacyl-[acyl-carrier-protein] dehydratase: fabZ.
(8) trans-Hex-2-enoyl-[acp] <=> Hexanoyl-[acp]. Hexanoyl-[acp] + NAD+ <=> trans-Hex-2-enoyl-[acp] + NADH + H+ (R04955, EC 1.3.1.9). Catalysed by enoyl-[acyl-carrier protein] reductase II: fabK.
(9) Hexanoyl-[acp] + Malonyl-[acyl-carrier protein] => 3-Oxooctanoyl-[acp]. Hexanoyl-[acp] + Malonyl-[acyl-carrier protein] <=> 3-Oxooctanoyl-[acp] + CO2 + Acyl-carrier protein (R04957, EC 2.3.1.179). Catalysed by 3-oxoacyl-[acyl-carrier-protein] synthase II: fabF.
(10) 3-Oxooctanoyl-[acp] <=> (3R)-3-Hydroxyoctanoyl-[acyl-carrier protein]. (3R)-3-Hydroxyoctanoyl-[acyl-carrier protein] + NADP+ <=> 3-Oxooctanoyl-[acp] + NADPH + H+ (R04536, EC 1.1.1.100). Catalysed by 3-oxoacyl-[acyl-carrier protein] reductase: fabG, RX717_09980.
(11) (3R)-3-Hydroxyoctanoyl-[acyl-carrier protein] <=> trans-Oct-2-enoyl-[acp]. (3R)-3-Hydroxyoctanoyl-[acyl-carrier protein] <=> trans-Oct-2-enoyl-[acp] + H2O (R04537, EC 4.2.1.59). Catalysed by 3-hydroxyacyl-[acyl-carrier-protein] dehydratase: fabZ.
(12) trans-Oct-2-enoyl-[acp] <=> Octanoyl-[acp]. Octanoyl-[acp] + NAD+ <=> trans-Oct-2-enoyl-[acp] + NADH + H+ (R04958, EC 1.3.1.9). Catalysed by enoyl-[acyl-carrier protein] reductase II: fabK.
(13) Octanoyl-[acp] + Malonyl-[acyl-carrier protein] => 3-Oxodecanoyl-[acp]. Octanoyl-[acp] + Malonyl-[acyl-carrier protein] <=> 3-Oxodecanoyl-[acp] + CO2 + Acyl-carrier protein (R04960, EC 2.3.1.179). Catalysed by 3-oxoacyl-[acyl-carrier-protein] synthase II: fabF.
(14) 3-Oxodecanoyl-[acp] <=> (3R)-3-Hydroxydecanoyl-[acyl-carrier protein]. (3R)-3-Hydroxydecanoyl-[acyl-carrier protein] + NADP+ <=> 3-Oxodecanoyl-[acp] + NADPH (R04534, EC 1.1.1.100). Catalysed by 3-oxoacyl-[acyl-carrier protein] reductase: fabG, RX717_09980.
(15) (3R)-3-Hydroxydecanoyl-[acyl-carrier protein] <=> trans-Dec-2-enoyl-[acp]. (3R)-3-Hydroxydecanoyl-[acyl-carrier protein] <=> trans-Dec-2-enoyl-[acp] + H2O (R04535, EC 4.2.1.59). Catalysed by 3-hydroxyacyl-[acyl-carrier-protein] dehydratase: fabZ.
(16) trans-Dec-2-enoyl-[acp] <=> Decanoyl-[acp]. Decanoyl-[acp] + NAD+ <=> trans-Dec-2-enoyl-[acp] + NADH + H+ (R04961, EC 1.3.1.9). Catalysed by enoyl-[acyl-carrier protein] reductase II: fabK.
(17) Decanoyl-[acp] + Malonyl-[acyl-carrier protein] => 3-Oxododecanoyl-[acp]. Decanoyl-[acp] + Malonyl-[acyl-carrier protein] <=> 3-Oxododecanoyl-[acp] + CO2 + Acyl-carrier protein (R04963, EC 2.3.1.179). Catalysed by 3-oxoacyl-[acyl-carrier-protein] synthase II: fabF.
(18) 3-Oxododecanoyl-[acp] <=> (3R)-3-Hydroxydodecanoyl-[acyl-carrier protein]. (3R)-3-Hydroxydodecanoyl-[acyl-carrier protein] + NADP+ <=> 3-Oxododecanoyl-[acp] + NADPH + H+ (R04964, EC 1.1.1.100). Catalysed by 3-oxoacyl-[acyl-carrier protein] reductase: fabG, RX717_09980.
(19) (3R)-3-Hydroxydodecanoyl-[acyl-carrier protein] <=> trans-Dodec-2-enoyl-[acp]. (3R)-3-Hydroxydodecanoyl-[acyl-carrier protein] <=> trans-Dodec-2-enoyl-[acp] + H2O (R04965, EC 4.2.1.59). Catalysed by 3-hydroxyacyl-[acyl-carrier-protein] dehydratase: fabZ.
(20) trans-Dodec-2-enoyl-[acp] <=> Dodecanoyl-[acyl-carrier protein]. Dodecanoyl-[acyl-carrier protein] + NAD+ <=> trans-Dodec-2-enoyl-[acp] + NADH + H+ (R04724, EC 1.3.1.9). Catalysed by enoyl-[acyl-carrier protein] reductase II: fabK.
(21) Dodecanoyl-[acyl-carrier protein] + Malonyl-[acyl-carrier protein] => 3-Oxotetradecanoyl-[acp]. Dodecanoyl-[acyl-carrier protein] + Malonyl-[acyl-carrier protein] <=> 3-Oxotetradecanoyl-[acp] + CO2 + Acyl-carrier protein (R04726, EC 2.3.1.179). Catalysed by 3-oxoacyl-[acyl-carrier-protein] synthase II: fabF.
(22) 3-Oxotetradecanoyl-[acp] <=> (3R)-3-Hydroxytetradecanoyl-[acyl-carrier protein]. (3R)-3-Hydroxytetradecanoyl-[acyl-carrier protein] + NADP+ <=> 3-Oxotetradecanoyl-[acp] + NADPH + H+ (R04566, EC 1.1.1.100). Catalysed by 3-oxoacyl-[acyl-carrier protein] reductase: fabG, RX717_09980.
(23) (3R)-3-Hydroxytetradecanoyl-[acyl-carrier protein] <=> trans-Tetradec-2-enoyl-[acp]. (3R)-3-Hydroxytetradecanoyl-[acyl-carrier protein] <=> trans-Tetradec-2-enoyl-[acp] + H2O (R04568, EC 4.2.1.59). Catalysed by 3-hydroxyacyl-[acyl-carrier-protein] dehydratase: fabZ.
(24) trans-Tetradec-2-enoyl-[acp] <=> Tetradecanoyl-[acp]. Tetradecanoyl-[acp] + NAD+ <=> trans-Tetradec-2-enoyl-[acp] + NADH + H+ (R04966, EC 1.3.1.9). Catalysed by enoyl-[acyl-carrier protein] reductase II: fabK.
(25) Tetradecanoyl-[acp] + Malonyl-[acyl-carrier protein] => 3-Oxohexadecanoyl-[acp]. Tetradecanoyl-[acp] + Malonyl-[acyl-carrier protein] <=> 3-Oxohexadecanoyl-[acp] + CO2 + Acyl-carrier protein (R04968, EC 2.3.1.179). Catalysed by 3-oxoacyl-[acyl-carrier-protein] synthase II: fabF.
(26) 3-Oxohexadecanoyl-[acp] <=> (3R)-3-Hydroxypalmitoyl-[acyl-carrier protein]. (3R)-3-Hydroxypalmitoyl-[acyl-carrier protein] + NADP+ <=> 3-Oxohexadecanoyl-[acp] + NADPH + H+ (R04543, EC 1.1.1.100). Catalysed by 3-oxoacyl-[acyl-carrier protein] reductase: fabG, RX717_09980.
(27) (3R)-3-Hydroxypalmitoyl-[acyl-carrier protein] <=> trans-Hexadec-2-enoyl-[acp]. (3R)-3-Hydroxypalmitoyl-[acyl-carrier protein] <=> trans-Hexadec-2-enoyl-[acp] + H2O (R04544, EC 4.2.1.59). Catalysed by 3-hydroxyacyl-[acyl-carrier-protein] dehydratase: fabZ.
(28) trans-Hexadec-2-enoyl-[acp] <=> Hexadecanoyl-[acp]. Hexadecanoyl-[acp] + NAD+ <=> trans-Hexadec-2-enoyl-[acp] + NADH + H+ (R04969, EC 1.3.1.9). Catalysed by enoyl-[acyl-carrier protein] reductase II: fabK.

## Fatty acid biosynthesis, initiation (module M00082, complete in this genome)
(1) Acetyl-CoA <=> Malonyl-CoA. ATP + Acetyl-CoA + HCO3- <=> ADP + Orthophosphate + Malonyl-CoA (R00742, EC 6.4.1.2). Catalysed by acetyl-CoA carboxylase, biotin carboxylase subunit: accC (RX717_02825); acetyl-CoA carboxylase carboxyl transferase subunit alpha: RX717_02835; acetyl-CoA carboxylase carboxyl transferase subunit beta: accD (RX717_02830); acetyl-CoA carboxylase biotin carboxyl carrier protein: accB (RX717_02815).
(2) Malonyl-CoA => Malonyl-[acyl-carrier protein]. Malonyl-CoA + Acyl-carrier protein <=> CoA + Malonyl-[acyl-carrier protein] (R01626, EC 2.3.1.39). Catalysed by [acyl-carrier-protein] S-malonyltransferase: fabD (RX717_02790).
(3) From the substrate of step 1: Acetyl-CoA => Acetyl-[acyl-carrier protein]. Reaction R01624. No gene is listed for this step.
(4) Acetyl-[acyl-carrier protein] + Malonyl-[acyl-carrier protein] => Acetoacetyl-[acp]. Reaction R04355 (fabF), as in step 1 of module M00083.
- Alternative to steps 3-4: Acetyl-CoA + Malonyl-[acyl-carrier protein] => Acetoacetyl-[acp]. Acetyl-CoA + Malonyl-[acyl-carrier protein] <=> Acetoacetyl-[acp] + CoA + CO2 (R10707, EC 2.3.1.180). Catalysed by 3-oxoacyl-[acyl-carrier-protein] synthase III: RX717_02795.

## Further reactions
- Acyl-[acyl-carrier protein] + Malonyl-[acyl-carrier protein] => 3-Oxoacyl-[acyl-carrier protein]. Acyl-[acyl-carrier protein] + Malonyl-[acyl-carrier protein] <=> 3-Oxoacyl-[acyl-carrier protein] + CO2 + Acyl-carrier protein (R02768, EC 2.3.1.179). Catalysed by 3-oxoacyl-[acyl-carrier-protein] synthase II: fabF.
- 3-Oxoacyl-[acyl-carrier protein] <=> (3R)-3-Hydroxyacyl-[acyl-carrier protein]. (3R)-3-Hydroxyacyl-[acyl-carrier protein] + NADP+ <=> 3-Oxoacyl-[acyl-carrier protein] + NADPH + H+ (R02767, EC 1.1.1.100). Catalysed by 3-oxoacyl-[acyl-carrier protein] reductase: fabG, RX717_09980.
- (3R)-3-Hydroxyacyl-[acyl-carrier protein] <=> trans-2,3-Dehydroacyl-[acyl-carrier protein]. (3R)-3-Hydroxyacyl-[acyl-carrier protein] <=> trans-2,3-Dehydroacyl-[acyl-carrier protein] + H2O (R10208, EC 4.2.1.59). Catalysed by 3-hydroxyacyl-[acyl-carrier-protein] dehydratase: fabZ.
- trans-2,3-Dehydroacyl-[acyl-carrier protein] <=> Acyl-[acyl-carrier protein]. Acyl-[acyl-carrier protein] + NAD+ <=> trans-2,3-Dehydroacyl-[acyl-carrier protein] + NADH + H+ (R01403, EC 1.3.1.9). Catalysed by enoyl-[acyl-carrier protein] reductase II: fabK.
- Hexadecanoyl-[acp] + Malonyl-[acyl-carrier protein] => 3-Oxostearoyl-[acp]. Hexadecanoyl-[acp] + Malonyl-[acyl-carrier protein] <=> 3-Oxostearoyl-[acp] + Acyl-carrier protein + CO2 (R07762, EC 2.3.1.179). Catalysed by 3-oxoacyl-[acyl-carrier-protein] synthase II: fabF.
- 3-Oxostearoyl-[acp] <=> (3R)-3-Hydroxyoctadecanoyl-[acyl-carrier protein]. 3-Oxostearoyl-[acp] + NADPH + H+ <=> (3R)-3-Hydroxyoctadecanoyl-[acyl-carrier protein] + NADP+ (R07763, EC 1.1.1.100). Catalysed by 3-oxoacyl-[acyl-carrier protein] reductase: fabG, RX717_09980.
- (3R)-3-Hydroxyoctadecanoyl-[acyl-carrier protein] <=> (2E)-Octadecenoyl-[acp]. (3R)-3-Hydroxyoctadecanoyl-[acyl-carrier protein] <=> (2E)-Octadecenoyl-[acp] + H2O (R07764, EC 2.3.1.-, 4.2.1.-). Catalysed by 3-hydroxyacyl-[acyl-carrier-protein] dehydratase: fabZ.
- (2E)-Octadecenoyl-[acp] <=> Octadecanoyl-[acyl-carrier protein]. (2E)-Octadecenoyl-[acp] + NADH + H+ <=> Octadecanoyl-[acyl-carrier protein] + NAD+ (R07765, EC 1.3.1.9). Catalysed by enoyl-[acyl-carrier protein] reductase II: fabK.

## Other genes on the map
- acpP (RX717_02840): acyl carrier protein [K02078]

## Modules complete in this genome
- Fatty acid biosynthesis, initiation (M00082)
- Fatty acid biosynthesis, elongation (M00083)
